Metabolic network rhea_KLEP7 of Klebsiella pneumoniae subsp. pneumoniae (strain ATCC 700721 / MGH 78578): one group of reactions.

- Xaa-Pro dipeptidase: L-proline + an L-alpha-amino acid <=> Xaa-L-Pro dipeptide + H2O [generic compartment 1]. Genes: KPN78578_42850

Group: Hydrolases: acting on peptide bonds (peptidases) (EC 3.4)
